A KEGG organism pathway
Organism: Marinitoga sp. 1137 (Prokaryotes > Bacteria > Thermotogota > Marinitoga)
Projected from a reference pathway through KEGG orthologs, so not all of it need apply to this organism.
Only part of this genome's gene assignments is listed here.

## Reactions
Cys-Gly => Glycine + L-Cysteine. Cys-Gly + H2O <=> L-Cysteine + Glycine (R00899, EC 3.4.13.-). Catalysed by dipeptidase D: LN42_05255.
R-S-Cysteinylglycine => S-Substituted L-cysteine + Glycine. R-S-Cysteinylglycine + H2O <=> S-Substituted L-cysteine + Glycine (R04951, EC 3.4.13.-). Catalysed by dipeptidase D: LN42_05255.
NADP+ => NADPH. Isocitrate + NADP+ <=> 2-Oxoglutarate + CO2 + NADPH + H+ (R00267, EC 1.1.1.42). Catalysed by isocitrate dehydrogenase: LN42_10440.
L-Ornithine => Putrescine. L-Ornithine <=> Putrescine + CO2 (R00670, EC 4.1.1.17). Catalysed by ornithine decarboxylase: LN42_04235.
Putrescine => Spermidine. S-Adenosylmethioninamine + Putrescine <=> 5'-Methylthioadenosine + Spermidine (R01920, EC 2.5.1.16). Catalysed by spermidine synthase: LN42_07680.
Cadaverine => Aminopropylcadaverine. S-Adenosylmethioninamine + Cadaverine <=> 5'-Methylthioadenosine + Aminopropylcadaverine (R08359, EC 2.5.1.16). Catalysed by spermidine synthase: LN42_07680.

The pathway described above: Glutathione metabolism - Marinitoga sp. 1137
KEGG pathway marn00480
Class: Metabolism > Metabolism of other amino acids
